# Lysine biosynthesis - Metarhizium acridum
KEGG pathway maw00300
Organism: Metarhizium acridum (Eukaryotes > Fungi > Ascomycetes > Sordariomycetes)
Genes are placed on KEGG's reference pathway by orthology. The organism may not use every step.
Class: Metabolism > Amino acid metabolism

[Lysine biosynthesis, AAA pathway, 2-oxoglutarate => 2-aminoadipate => lysine (module M00030, complete in this genome)]
1. 2-Oxoglutarate + Acetyl-CoA => (R)-2-Hydroxybutane-1,2,4-tricarboxylate. Acetyl-CoA + H2O + 2-Oxoglutarate <=> (R)-2-Hydroxybutane-1,2,4-tricarboxylate + CoA (R00271, EC 2.3.3.14). Catalysed by homocitrate synthase: LYS21_2 (19248474), LYS21_1 (19249066).
2. (R)-2-Hydroxybutane-1,2,4-tricarboxylate <=> (Z)-But-1-ene-1,2,4-tricarboxylate. (R)-2-Hydroxybutane-1,2,4-tricarboxylate <=> (Z)-But-1-ene-1,2,4-tricarboxylate + H2O (R03444, EC 4.2.1.-). Catalysed by homoaconitase: ACO2_1 (90962543).
3. (Z)-But-1-ene-1,2,4-tricarboxylate <=> Homoisocitrate. Homoisocitrate <=> (Z)-But-1-ene-1,2,4-tricarboxylate + H2O (R04371, EC 4.2.1.36). Catalysed by homoaconitate hydratase: LYS4_3 (19251867), LYS4_1 (19253319).
4. Homoisocitrate <=> 2-Oxoadipate. Homoisocitrate + NAD+ <=> 2-Oxoadipate + CO2 + NADH + H+ (R01934, EC 1.1.1.87). Catalysed by homoisocitrate dehydrogenase: LYS12_1 (19246186).
5. 2-Oxoadipate <=> L-2-Aminoadipate. L-2-Aminoadipate + 2-Oxoglutarate <=> 2-Oxoadipate + L-Glutamate (R01939, EC 2.6.1.39). Catalysed by aromatic amino acid aminotransferase I / 2-aminoadipate transaminase: ARO8_1 (19251432).
6. L-2-Aminoadipate => L-2-Aminoadipate adenylate. L-2-Aminoadipate + ATP <=> L-2-Aminoadipate adenylate + Diphosphate (R03098, EC 1.2.1.95). Catalysed by L-2-aminoadipate reductase: LYS2_8 (19253986).
7. L-2-Aminoadipate adenylate => alpha-Aminoadipoyl-S-acyl enzyme. L-2-Aminoadipate adenylate + Holo-Lys2 <=> alpha-Aminoadipoyl-S-acyl enzyme + AMP (R04863, EC 1.2.1.95). Catalysed by L-2-aminoadipate reductase: LYS2_8.
8. alpha-Aminoadipoyl-S-acyl enzyme => L-2-Aminoadipate 6-semialdehyde. alpha-Aminoadipoyl-S-acyl enzyme + NADPH + H+ <=> L-2-Aminoadipate 6-semialdehyde + Holo-Lys2 + NADP+ (R04390, EC 1.2.1.95). Catalysed by L-2-aminoadipate reductase: LYS2_8.
9. L-2-Aminoadipate 6-semialdehyde <=> N6-(L-1,3-Dicarboxypropyl)-L-lysine. N6-(L-1,3-Dicarboxypropyl)-L-lysine + NADP+ + H2O <=> L-Glutamate + L-2-Aminoadipate 6-semialdehyde + NADPH + H+ (R02315, EC 1.5.1.10). Catalysed by saccharopine dehydrogenase (NADP+, L-glutamate forming): LYS9_1 (19245701).
10. N6-(L-1,3-Dicarboxypropyl)-L-lysine <=> L-Lysine. N6-(L-1,3-Dicarboxypropyl)-L-lysine + NAD+ + H2O <=> L-Lysine + 2-Oxoglutarate + NADH + H+ (R00715, EC 1.5.1.7). Catalysed by saccharopine dehydrogenase (NAD+, L-lysine forming): LYS1_6 (19254001).

[Further reactions]
* L-Aspartate => 4-Phospho-L-aspartate. ATP + L-Aspartate <=> ADP + 4-Phospho-L-aspartate (R00480, EC 2.7.2.4). Catalysed by aspartate kinase: J3458_012810 (19246744).
* 4-Phospho-L-aspartate => L-Aspartate 4-semialdehyde. L-Aspartate 4-semialdehyde + Orthophosphate + NADP+ <=> 4-Phospho-L-aspartate + NADPH + H+ (R02291, EC 1.2.1.11). Catalysed by aspartate-semialdehyde dehydrogenase: HOM2 (19245157).
* L-Homoserine <=> L-Aspartate 4-semialdehyde. L-Homoserine + NAD+ <=> L-Aspartate 4-semialdehyde + NADH + H+ (R01773, EC 1.1.1.3). Catalysed by homoserine dehydrogenase: HOM6_1 (19252402).
* L-Homoserine <=> L-Aspartate 4-semialdehyde. L-Homoserine + NADP+ <=> L-Aspartate 4-semialdehyde + NADPH + H+ (R01775, EC 1.1.1.3). Catalysed by homoserine dehydrogenase: HOM6_1.

[Modules complete in this genome]
* Lysine biosynthesis, AAA pathway, 2-oxoglutarate => 2-aminoadipate => lysine (M00030)
* Lysine biosynthesis, 2-oxoglutarate => 2-oxoadipate (M00433)
